Organism: Chitinophaga agri. Proteins placed by automatic annotation (unreviewed entries).

Member: glycine hydroxymethyltransferase (EC 2.1.2.1). Genes: glyA (GWR21_15825, A0A6B9ZHP3)
  (6R)-5,10-methylene-5,6,7,8-tetrahydrofolate + glycine + H2O = (6S)-5,6,7,8-tetrahydrofolate + L-serine [RHEA:15481]
Member: methylenetetrahydrofolate reductase (NADH) (EC 1.5.1.54); methylenetetrahydrofolate reductase [NAD(P)H] (EC 1.5.1.20). Genes: metF (GWR21_19900, A0A6B9ZH92)
  (6S)-5-methyl-5,6,7,8-tetrahydrofolate + NAD(+) = (6R)-5,10-methylene-5,6,7,8-tetrahydrofolate + NADH + H(+) [RHEA:19821]
Member: methenyltetrahydrofolate cyclohydrolase (EC 3.5.4.9); methylenetetrahydrofolate dehydrogenase (NADP(+)) (EC 1.5.1.5). Genes: folD (GWR21_13980, A0A6B9ZGQ0)
  (6R)-5,10-methenyltetrahydrofolate + H2O = (6R)-10-formyltetrahydrofolate + H(+) [RHEA:23700]
  (6R)-5,10-methylene-5,6,7,8-tetrahydrofolate + NADP(+) = (6R)-5,10-methenyltetrahydrofolate + NADPH [RHEA:22812]
Other members. Genes: GWR21_12365 (A0A6B9ZGX5)

Pathway: tetrahydrofolate interconversion (one-carbon metabolism) in Chitinophaga agri.
